Coenzyme A biosynthesis in Demequina mangrovi

Class: Cofactor biosynthesis. Proteins placed by automatic annotation (unreviewed entries).

Sub-pathway: CoA from (R)-pantothenate
Step 1 of 5: pantothenate kinase (EC 2.7.1.33). Genes: coaA (SAMN05421637_1020, A0A1H6WR08)
  (R)-pantothenate + ATP = (R)-4'-phosphopantothenate + ADP + H(+) [RHEA:16373]
Step 3 of 5: phosphopantothenoylcysteine decarboxylase (EC 4.1.1.36); phosphopantothenate--cysteine ligase (CTP) (EC 6.3.2.5). Genes: coaBC (SAMN05421637_0209, A0A1H6UDC3)
  N-[(R)-4-phosphopantothenoyl]-L-cysteine + H(+) = (R)-4'-phosphopantetheine + CO2 [RHEA:16793]
  (R)-4'-phosphopantothenate + L-cysteine + CTP = N-[(R)-4-phosphopantothenoyl]-L-cysteine + CMP + diphosphate + H(+) [RHEA:19397]
Step 4 of 5: pantetheine-phosphate adenylyltransferase (EC 2.7.7.3). Genes: coaD (SAMN05421637_0676, A0A1H6V4X5)
  (R)-4'-phosphopantetheine + ATP + H(+) = 3'-dephospho-CoA + diphosphate [RHEA:19801]
Step 5 of 5: dephospho-CoA kinase (EC 2.7.1.24). Genes: coaE (SAMN05421637_0047, A0A1H6TJE3)
  3'-dephospho-CoA + ATP = ADP + CoA + H(+) [RHEA:18245]
